Organism: Amorphotheca resinae ATCC 22711. Proteins placed by automatic annotation (unreviewed entries).

Member: 4-hydroxybenzoate polyprenyltransferase (EC 2.5.1.39). Genes: M430DRAFT_34729 (A0A2T3B492)
  an all-trans-polyprenyl diphosphate + 4-hydroxybenzoate = a 4-hydroxy-3-(all-trans-polyprenyl)benzoate + diphosphate [RHEA:44504]

Pathway: terpenoid biosynthesis (secondary metabolite biosynthesis) in Amorphotheca resinae ATCC 22711.
